Organism: Sorghum bicolor
Source: SorghumBicolorCyc table of 20230103 (computationally predicted pathway/genome database)

Reactions in order:
1. UDP-α-D-glucose => H2O + UDP-4-dehydro-6-deoxy-α-D-glucose (EC 4.2.1.76)
   enzyme: UDP-glucose 4,6-dehydratase, encoded by Sobic.009G089200, Sobic.001G418000, Sobic.001G416600
2. UDP-4-dehydro-6-deoxy-α-D-glucose <=> UDP-4-dehydro-β-L-rhamnose (EC 5.1.3)
   enzyme: UDP-4-dehydro-6-deoxy-α-D-glucose 3,5-epimerase, encoded by Sobic.009G089200, Sobic.004G282700, Sobic.001G418000, Sobic.001G416600
3. UDP-4-dehydro-β-L-rhamnose + NADPH + H+ => UDP-β-L-rhamnose + NADP+ (EC 1.1.1)
   enzyme: UDP-4-keto-rhamnose-4-keto-reductase, encoded by Sobic.009G089200, Sobic.004G282700, Sobic.001G418000, Sobic.001G416600

Genes (4): Sobic.009G089200, Sobic.001G418000, Sobic.001G416600, Sobic.004G282700

This is the pathway UDP-β-L-rhamnose biosynthesis

Identifier: PWY-3261
Synonyms: UDP-L-rhamnose biosynthesis
Pathway class: UDP-sugar Biosynthesis
Evidence in the reference record: computational

Summary (from the reference record of this pathway):
General Information: L-Rhamnose is a component of the plant cell wall pectic polysaccharides rhamnogalacturonan I and rhamnogalacturonan II and is also present in diverse secondary metabolites incliding anthocyanins, flavonoids and triterpenoids. Rhamnosyl transferases have been shown to utilize UDP-β-L-rhamnose as the donor substrate [PMID 1939145, 15020741], although in mung bean (Vigna radiata), both dTDP-β-L-Rhamnose and UDP-β-L-rhamnose were reported to act as sugar donors for the rhamnosylation of flavonoids [PMID 13864832]. In general UDP-D-glucose is used in plants rather than dTDP-D-glucose as a precursor in the de novo synthesis of L-rhamnose. Pathway Characteristics: Although the biosynthesis of UDP-L-rhamnose from UDP-D-glucose in Arabidopsis is thought to occur in one step through trifunctional enzymes (see reaction UDP-α-D-glucose + NADPH + H+ = UDP-L-rhamnose + NADP+ + H2O) [PMID 11554483], a second route has been postulated which presumes two enzymatic steps: first the conversion of UDP-D-glucose into UDP-4-keto-6-deoxy-L-mannose via an unidentified UDP-D-glucose-4,6-dehydratase followed by a final conversion to UDP-L-rhamnose via NRS/ER, an enzyme which has been shown to be able to catalyse in vitro the conversion of UDP-4-keto-6-deoxy-L-mannose into UDP-L-rhamnose [PMID 15020741]. To date RHM1 (a paralog of MUM4 which has been postulated to have the trifunctional activity mention hereabove) has been shown to possess a dehydratase domain that can catalyze the conversion of UDP-D-glucose into the reaction intermediate UDP-4-dehydro-6-deoxy-D-glucose; the enzyme could not however be fully expressed in E. coli [PMID 16766693].
